Ubiquinone biosynthesis in Desulfuromonas soudanensis

Class: Cofactor biosynthesis. Proteins placed by automatic annotation (unreviewed entries).

Member: demethylmenaquinone methyltransferase (EC 2.1.1.163). Genes: menG (DSOUD_2740, A0A0M4CYE9)
  a 2-demethylmenaquinol + S-adenosyl-L-methionine = a menaquinol + S-adenosyl-L-homocysteine + H(+) [RHEA:42640]
